Organism: Pedobacter polaris. Proteins placed by automatic annotation (unreviewed entries).

Sub-pathway: (S)-malate from fumarate
Step 1 of 1: fumarate hydratase (EC 4.2.1.2). Genes: fumC (FA048_04630, A0A4U1CZC4)
  (S)-malate = fumarate + H2O [RHEA:12460]

Sub-pathway: oxaloacetate from (S)-malate (quinone route)
Step 1 of 1: malate dehydrogenase (quinone) (EC 1.1.5.4). Genes: mqo (FA048_00290, A0A4V5P048)
  (S)-malate + a quinone = a quinol + oxaloacetate [RHEA:46012]

Sub-pathway: isocitrate from oxaloacetate
Step 1 of 2: citrate synthase (unknown stereospecificity) (EC 2.3.3.16); citrate (Si)-synthase (EC 2.3.3.1). Genes: FA048_07500 (A0A4U1CRF3)
  oxaloacetate + acetyl-CoA + H2O = citrate + CoA + H(+) [RHEA:16845]
Step 2 of 2: aconitate hydratase (EC 4.2.1.3). Genes: FA048_17280 (A0A4U1CG77)
  citrate = D-threo-isocitrate [RHEA:10336]

Sub-pathway: succinate from succinyl-CoA (ligase route)
Step 1 of 1: succinate--CoA ligase (ADP-forming) (EC 6.2.1.5); succinate--CoA ligase (GDP-forming) (EC 6.2.1.4). Genes: sucD (FA048_17400, A0A4U1CG95), sucC (FA048_15440, A0A4U1CI81)
  succinate + ATP + CoA = succinyl-CoA + ADP + phosphate [RHEA:17661]
  GTP + succinate + CoA = succinyl-CoA + GDP + phosphate [RHEA:22120]

Pathway: tricarboxylic acid cycle (carbohydrate metabolism) in Pedobacter polaris.
